Target: Gtf2i
Organism: Rattus norvegicus (translated from human by orthology)
Evidence: text mining, prediction, high-throughput screens or automatic expansion of pathway diagrams; not curated as such by hand
Identifier: Q5U2Y1
Protein name: General transcription factor II-I

Text-mined or predicted regulation:
- Phosphorylation at Ser393 by Tgfb1 [REACH; PMID 16055503]